EMBL GEMs Friedmanniella sagamiharensis DSM 21743: Pyruvate metabolism
Organism: Friedmanniella sagamiharensis DSM 21743
7 reactions and 7 genes.
The model file names no subsystems; reactions are grouped by the subsystem or pathway that their identifiers have in BiGG, VMH, KEGG or MetaCyc, so a group may be only a fragment of its pathway.

1. Acetate kinase (ACKr), EC 2.7.2.15
   Acetate + ATP ⇌ Acetyl phosphate + ADP  (cytosol)
   Genes: WP_091077647.1

2. Phosphotransacetylase (PTAr), EC 2.3.1.8
   Acetyl-CoA + Phosphate ⇌ Acetyl phosphate + CoA  (cytosol)
   Genes: WP_091077651.1

3. Acetyl-CoA synthetase (ACS), EC 6.2.1.1
   Acetate + ATP + CoA → Acetyl-CoA + AMP + Diphosphate  (cytosol)
   Genes: WP_091078243.1

4. Alcohol dehydrogenase (ethanol) (ALCD2x), EC 1.1.1.71
   Ethanol + NAD+ ⇌ Acetaldehyde + H+ + NADH  (cytosol)
   Genes: WP_091073687.1 or WP_091080962.1

5. Aldose reductase (acetol) (ALR3)
   Acetol + H+ + NADPH → (S)-Propane-1,2-diol + NADP+  (cytosol)

6. L LACD (L_LACD)
   L-Lactate + 2 Ferricytochrome c → Pyruvate + 2 Ferrocytochrome c C42H53FeN8O6S2  (cytosol)
   Genes: WP_091080597.1

7. Pyruvate decarboxylase (PYRDC), EC 4.1.1.1
   H+ + Pyruvate → Acetaldehyde + CO2  (cytosol)
   Genes: WP_091071964.1

Genes: WP_091077647.1, WP_091078243.1, WP_091073687.1, WP_091080962.1, WP_091080597.1, WP_091077651.1, WP_091071964.1